PPBP
Organism: Homo sapiens
Modification: phosphorylation
Evidence: text mining, prediction, high-throughput screens or automatic expansion of pathway diagrams; not curated as such by hand; the effect may be indirect
Protein name: Platelet basic protein

Proteins and sites reported downstream:
1. MAPT: Ser516 [REACH, Sparser; PMID 11696419, 25309324]